Valine degradation

Organism: Gossypium raimondii
Source: Plant Reactome R-GRA-1119479; GO: L-valine catabolic process (GO:0006574)

Inferred computationally, by protein orthology, from the curated rice pathway; names of forms and residue numbers follow that pathway's proteins.

Parent pathway: Amino acid catabolism

Steps in order:

Step 1: Conversion of L-Val to KIV
Reaction: 2OG + L-Val => KIV + L-Glu
Location: mitochondrial matrix
Catalysed by: Homologues of Branched-chain amino acid aminotransferase, branched-chain-amino-acid:2-oxoglutarate transaminase activity (EC 2.6.1.42)
Where:
  2OG = 2-oxoglutarate(2-)
  L-Val = L-valine zwitterion
  KIV = 3-methyl-2-oxobutanoate
  L-Glu = L-glutamate(1-)
  Homologues of Branched-chain amino acid aminotransferase = any of LOC105786055, LOC105797277, LOC105786051, LOC105770382, LOC105770827
Followed by: step 2

Step 2: Conversion of KIV to ISB-CoA
Reaction: CoA-SH + KIV + NAD+ => CO2 + ISB-CoA + NADH
Location: mitochondrial matrix
Catalysed by: 2-oxoisovalerate dehydrogenase, obsolete branched-chain alpha-keto acid dehydrogenase activity (EC 1.2.1.25)
Where:
  CoA-SH = coenzyme A(4-)
  ISB-CoA = isobutyryl-CoA(4-)
  2-oxoisovalerate dehydrogenase = complex of Homologues of 2-oxoisovalerate dehydrogenase alpha subunit, LOC105768044
  Homologues of 2-oxoisovalerate dehydrogenase alpha subunit = any of LOC105780146, LOC105797113, LOC105770674
Followed by: step 3

Step 3: Conversion of ISB-CoA to MACR-CoA
Reaction: FAD + ISB-CoA => FADH2 + MACR-CoA
Location: mitochondrial matrix
Catalysed by: LOC105799307, 3-methylbutanoyl-CoA dehydrogenase activity (EC 1.3.8.4)
Where:
  MACR-CoA = methacrylyl-CoA(4-)
Followed by: step 4

Step 4: Conversion of MACR-CoA to 3-hydroxy-isobutyryl-CoA
Reaction: H2O + MACR-CoA => 3-hydroxy-isobutyryl-CoA
Location: mitochondrial matrix
Catalysed by: Homologues of enoyl-CoA hydratase, enoyl-CoA hydratase activity (EC 4.2.1.17)
Where:
  3-hydroxy-isobutyryl-CoA = 3-hydroxy-2-methylpropanoyl-CoA
  Homologues of enoyl-CoA hydratase = any of LOC105765071, B456_008G232000
Followed by: step 5

Step 5: Conversion of 3-hydroxy-isobutyryl-CoA to 3-hydroxy-isobutyrate
Reaction: H2O + 3-hydroxy-isobutyryl-CoA => 3-hydroxy-isobutyrate + CoA-SH
Location: mitochondrial matrix
Catalysed by: Homologues of Hydroxyisobutyryl-CoA hydrolase, 3-hydroxyisobutyryl-CoA hydrolase activity (EC 3.1.2.4)
Where:
  3-hydroxy-isobutyrate = 3-hydroxyisobutyric acid
  Homologues of Hydroxyisobutyryl-CoA hydrolase = any of LOC105774505, LOC105768158
Followed by: step 6

Step 6: Conversion of 3-hydroxy-isobutyrate to methylmalonate-semialdehyde
Reaction: 3-hydroxy-isobutyrate + NAD+ => NADH + methylmalonate-semialdehyde
Location: mitochondrial matrix
Catalysed by: LOC105793915 [mitochondrial inner membrane], 3-hydroxyisobutyrate dehydrogenase activity (EC 1.1.1.31)
Where:
  methylmalonate-semialdehyde = (S)-methylmalonate semialdehyde
Followed by: step 7

Step 7: Conversion of methylmalonate-semialdehyde to Propionyl-CoA
Reaction: methylmalonate-semialdehyde + CoA-SH + NAD+ => PROP-CoA + CO2 + NADH
Location: mitochondrial matrix
Catalysed by: Homologues of Methylmalonate-semialdehyde dehydrogenase, methylmalonate-semialdehyde dehydrogenase (acylating, NAD+) activity (EC 1.2.1.27)
Where:
  PROP-CoA = propionyl-CoA(4-)
  Homologues of Methylmalonate-semialdehyde dehydrogenase = any of LOC105795128, LOC105795129, LOC105776556

Members (18): B456_008G232000, LOC105765071, LOC105768044, LOC105768158, LOC105770382, LOC105770674, LOC105770827, LOC105774505, LOC105776556, LOC105780146, LOC105786051, LOC105786055, LOC105793915, LOC105795128, LOC105795129, LOC105797113, LOC105797277, LOC105799307